Organism: Plasmopara halstedii. Proteins placed by automatic annotation (unreviewed entries).

Sub-pathway: 4-aminobenzoate from chorismate
Step 1 of 2: aminodeoxychorismate synthase (EC 2.6.1.85). Genes: A0A0P1AGI4
  chorismate + L-glutamine = 4-amino-4-deoxychorismate + L-glutamate [RHEA:11672]

Sub-pathway: 7,8-dihydrofolate from 2-amino-4-hydroxy-6-hydroxymethyl-7,8-dihydropteridine diphosphate and 4-aminobenzoate
Step 1 of 2: dihydropteroate synthase (EC 2.5.1.15); 2-amino-4-hydroxy-6-hydroxymethyldihydropteridine diphosphokinase (EC 2.7.6.3). Genes: A0A0P1AY05
  (7,8-dihydropterin-6-yl)methyl diphosphate + 4-aminobenzoate = 7,8-dihydropteroate + diphosphate [RHEA:19949]
  6-hydroxymethyl-7,8-dihydropterin + ATP = (7,8-dihydropterin-6-yl)methyl diphosphate + AMP + H(+) [RHEA:11412]

Sub-pathway: 5,6,7,8-tetrahydrofolate from 7,8-dihydrofolate
Step 1 of 1: dihydrofolate reductase (EC 1.5.1.3); thymidylate synthase (EC 2.1.1.45). Genes: A0A0P1A6G0
  (6S)-5,6,7,8-tetrahydrofolate + NADP(+) = 7,8-dihydrofolate + NADPH + H(+) [RHEA:15009]
  dUMP + (6R)-5,10-methylene-5,6,7,8-tetrahydrofolate = 7,8-dihydrofolate + dTMP [RHEA:12104]

Pathway: tetrahydrofolate biosynthesis (cofactor biosynthesis) in Plasmopara halstedii.
